mRNA surveillance pathway - Haloferax larsenii
KEGG pathway hls03015
Organism: Haloferax larsenii (Prokaryotes > Archaea > Methanobacteriota > Haloferax)
Derived from the reference map by orthology, which does not show that the pathway is active here.
Class: Genetic Information Processing > Translation

The mRNA surveillance pathway is a quality control mechanism that detects and degrades abnormal mRNAs. These pathways include nonsense-mediated mRNA decay (NMD), nonstop mRNA decay (NSD), and no-go decay (NGD). NMD is a mechanism that eliminates mRNAs containing premature translation-termination codons (PTCs). In vertebrates, PTCs trigger efficient NMD when located upstream of an exon junction complex (EJC). Upf3, together with Upf1 and Upf2, may signal the presence of the PTC to the 5'end of the transcript, resulting in decapping and rapid exonucleolytic digestion of the mRNA. In the NSD pathway, which targets mRNAs lacking termination codons, the ribosome is believed to translate through the 3' untranslated region and stall at the end of the poly(A) tail. NSD involves an eRF3-like protein, Ski7p, which is hypothesized to bind the empty A site of the ribosome and recruit the exosome to degrade the mRNA from the 3' end. NGD targets mRNAs with stalls in translation elongation for endonucleolytic cleavage in a process involving the Dom34 and Hbs1 proteins.

Genes
  prf1 (KU306_06300): peptide chain release factor aRF-1 [K03265]
  KU306_14140: mRNA surveillance protein pelota [K06965]
